Organism: Pisum sativum
Source: MapMan bin assignment (PLAZA 5.0)

Genes assigned to this bin (5):
Psat1g055360, Psat7g179720, Psat0s3604g0080, Psat6g185400, Psat5g280120

MapMan bin: Cell cycle organisation > mitosis and meiosis > metaphase to anaphase transition > Anaphase-Promoting Complex/Cyclosome (APC/C)-dependent ubiquitination > E2 ubiquitin-conjugating protein
Identifier: 13.3.3.1.2
Parent bin: Cell cycle organisation > mitosis and meiosis > metaphase to anaphase transition > Anaphase-Promoting Complex/Cyclosome (APC/C)-dependent ubiquitination
